AGORA2 Ruminococcus flavefaciens FD 1: Purine catabolism
Organism: Ruminococcus flavefaciens FD 1
7 reactions and 3 genes.

- 5-amino-1-(5-phospho-D-ribosyl)imidazole-4-carboxylate + H+ -> 5-amino-1-(5-phospho-D-ribosyl)imidazole + CO2 in the cytosol. 5aizc decarboxylase (EC 4.1.1.21), encoded by ((g.2724.peg.3369)) or ((g.2724.peg.3369)).
- 2-deoxyadenosine + phosphate <-> 2-Deoxy-D-ribose 1-phosphate + Adenine in the cytosol. Purine-Nucleoside Phosphorylase (Deoxyadenosine) (EC 2.4.2.1), encoded by g.2724.peg.3741.
- Deoxyguanosine + phosphate <-> 2-Deoxy-D-ribose 1-phosphate + Guanine in the cytosol. Purine-Nucleoside Phosphorylase (Deoxyguanosine) (EC 2.4.2.1, 2.4.2.4), encoded by g.2724.peg.3741.
- Deoxyinosine + phosphate <-> 2-Deoxy-D-ribose 1-phosphate + Hypoxanthine in the cytosol. Purine-Nucleoside Phosphorylase (Deoxyinosine) (EC 2.4.2.1, 2.4.2.4), encoded by g.2724.peg.3741.
- Inosine + phosphate <-> Hypoxanthine + alpha-D-Ribose 1-phosphate in the cytosol. Purine-Nucleoside Phosphorylase (Inosine) (EC 2.4.2.1, 2.4.2.15), encoded by g.2724.peg.3741.
- Guanosine + phosphate <-> Guanine + alpha-D-Ribose 1-phosphate in the cytosol. Purine-Nucleoside Phosphorylase (Guanosine) (EC 2.4.2.1, 2.4.2.15), encoded by g.2724.peg.3741.
- Diphosphate + Xanthosine 5-phosphate <-> 5-Phospho-alpha-D-ribose 1-diphosphate + Xanthine in the cytosol. Xanthine phosphoribosyltransferase, reversible (EC 2.4.2.22, 2.4.2.8), encoded by g.2724.peg.405.

Genes: g.2724.peg.3369, g.2724.peg.3741, g.2724.peg.405